Propanoyl-CoA degradation in Columbina picui

Class: Metabolic intermediate metabolism. Proteins placed by automatic annotation (unreviewed entries).

Sub-pathway: succinyl-CoA from propanoyl-CoA
Step 1 of 3: propionyl-CoA carboxylase (EC 6.4.1.3). Genes: Pcca (COLPIC_R02207, A0A7K4RM79)
  propanoyl-CoA + hydrogencarbonate + ATP = (S)-methylmalonyl-CoA + ADP + phosphate + H(+) [RHEA:23720]
  butanoyl-CoA + hydrogencarbonate + ATP = (2S)-ethylmalonyl-CoA + ADP + phosphate + H(+) [RHEA:59520]
